o-diquinones biosynthesis

Organism: Physcomitrella patens
Source: MossCyc enzyme list, placed on PMN pathways by enzyme name (computationally predicted pathway/genome database)

Reaction steps:
1. 2 catechol + dioxygen => 2 H2O + 2 1,2-benzoquinone (EC 1.10.3.1; CATECHOL-OXIDASE-RXN)
   enzyme: catechol oxidase, encoded by Pp3c23_21230, Pp3c22_11130, Pp3c18_12100, Pp3c18_15100, Pp3c1_38520, Pp3c19_20540, Pp3c24_11260, Pp3c15_5370, Pp3c15_5450, Pp3c6_11250, Pp3c9_14540, Pp3c9_1620

Genes (12): Pp3c23_21230, Pp3c22_11130, Pp3c18_12100, Pp3c18_15100, Pp3c1_38520, Pp3c19_20540, Pp3c24_11260, Pp3c15_5370, Pp3c15_5450, Pp3c6_11250, Pp3c9_14540, Pp3c9_1620

Identifier: PWY-6752
Synonyms: biosynthesis of o-diquinones; fruit browning
Pathway class: Aromatic Compound Biosynthesis
Expected taxonomic range: Embryophyta
Expected taxonomic range: Embryophyta
References: PMID 20039636, 7948897, 15826049, 7678763, 8098228

Summary (from the reference record of this pathway):
One of the reasons for fruit browning is the catalytic oxidation of phenolic substrates by polyphenoloxidase (PPO). Polyphenol oxidases catalyze two distinct reactions: the hydroxylation of monophenols to o-diphenols (EC 1.14.18.1), and the dehydrogenation of o-dihydroxyphenols to o-quinones (EC 1.10.3.1). The products of the latter reaction are strong electrophiles that autoxidize, forming melanin, and are also capable of covalently modifying and crosslinking a variety of cellular nucleophiles. The formation of quinone adducts, usually brown or black, is the primary effect of PPO on fruit browning [PMID 7678763]. Some PPO endogenous substrates that have been identified in the pericarp tissues include flavan-3-ols and their dimers in lychee and longan, proanthocyanidins, (+)-catechin, and phlorizin in apple, dopamine in banana, and (-)-epicatechin and proanthocyanidin A2 in rambutan [PMID 20722899]. This pathway shows the biosynthesis of a typical o-diquinone, 1,2-benzoquinone, by the action of catechol oxidases in potato tubers [PMID 7678763] and fruits of tomato plants [PMID 8098228]. In tomato the PPOs belong to a gene family of seven members. They fall into three structural classes and all are located on chromosome 8. The PPOs encode copper-binding sites typical of bacterial and fungal PPOs [PMID 8098228]. Understanding this pathway is crucial to finding ways of delaying or preventing browning, as pericarp browning of fruits has serious commercial implications for storage and transport
